Insulin resistance - Ovis aries (sheep)
KEGG pathway oas04931
Organism: Ovis aries (sheep) (Eukaryotes > Animals > Mammals > Artiodactyla)
Derived from the reference map by orthology, which does not show that the pathway is active here.
Class: Human Diseases > Endocrine and metabolic disease

Insulin resistance is a condition where cells become resistant to the effects of insulin. It is often found in people with health disorders, including obesity, type 2 diabetes mellitus, non-alcoholic fatty liver disease, and cardiovascular diseases. In this diagram multiple mechanisms underlying insulin resistance are shown: (a) increased phosphorylation of IRS (insulin receptor substrate) protein through serine/threonine kinases, such as JNK1 and IKKB, and protein kinase C, (b) increased IRS-1 proteasome degradation via mTOR signaling pathway, (c) decreased activation of signaling molecules including PI3K and AKT, (d) increase in activity of phosphatases including PTPs, PTEN, and PP2A. Regulatory actions such as oxidative stress, mitochondrial dysfunction, accumulation of intracellular lipid derivatives (diacylglycrol and ceramides), and inflammation (via IL-6 and TNFA) contribute to these mechanisms. Consequently, insulin resistance causes reduced GLUT4 translocation, resulting in glucose takeup and glycogen synthesis in skeletal muscle as well as increased hepatic gluconeogenesis and decreased glycogen synthesis in liver. At the bottom of the diagram, interplay between O-GlcNAcylation and serine/threonine phosphorylation is shown. Studies suggested that elevated O-GlcNAc level was correlated to high glucose-induced insulin resistance. Donor UDP-GlcNAc is induced through hexosamine biosynthesis pathway and added to proteins by O-GlcNAc transferase. Elevation of O-GlcNAc modification alters phosphorylation and function of key insulin signaling proteins including IRS-1, PI3K, PDK1, Akt and other transcription factor and cofactors, resulting in the attenuation of insulin signaling cascade.

Interactions and regulation (reference wiring, genes placed by orthology):
  PTPN1 group (PTPN1, PTPN11, PTPRF, 101107037 [PTPN11]) inhibits INSR.
  PTPN1 group inhibits IRS1 by dephosphorylation.
  INSR activates IRS1 by phosphorylation.
  IRS1 activates PIK3CB group (PIK3CB, PIK3CA, PIK3CD, PIK3R3, PIK3R2, PIK3R1).
  PIK3CB group activates PRKCZ.
  INS indirectly activates RPS6KA6 group (RPS6KA6, RPS6KA2, RPS6KA1, RPS6KA3).
  INS activates INSR.
  RPS6KA6 group activates PPP1CA group (PPP1CA, PPP1CB, PPP1CC, PPP1R3D, PPP1R3C, PPP1R3B, PPP1R3A, PPP1R3E) by phosphorylation.
  PPP1CA group activates GYS2/GYS1 by dephosphorylation.
  GYS2/GYS1 activates Starch.
  PRKCB inhibits INSR by phosphorylation.
  MTOR activates RPS6KB1/RPS6KB2 by phosphorylation.
  RPS6KB1/RPS6KB2 inhibits IRS1 by phosphorylation.
  GSK3B inhibits GYS2/GYS1 by phosphorylation.
  TRIB3 inhibits AKT3/AKT2/AKT1.
  PRKAA2 group (PRKAA2, PRKAA1, PRKAB2, PRKAB1, PRKAG3, PRKAG1, PRKAG2) inhibits ACACB by phosphorylation.
  Malonyl-CoA inhibits CPT1B.
  N-Acylsphingosine activates PRKCQ/PRKCB/PRKCD and PTPA.
  PRKCQ/PRKCB/PRKCD inhibits IRS1 by phosphorylation.
  PTPA inhibits AKT3/AKT2/AKT1 by dephosphorylation.
  INS indirectly activates NR1H3/NR1H2 and SREBF1.
  INSR activates IRS2 by phosphorylation.
  IRS1 activates PIK3CB group.
  IRS2 activates PIK3CB group.
  NR1H3/NR1H2 indirectly activates SREBF1.
  SREBF1 induces expression of ACACB.
  PPP1CA group indirectly inhibits PYGL/PYGB/PYGM by dephosphorylation.
  PYGL/PYGB/PYGM indirectly activates D-Glucose.
  D-Fructose acts indirectly on PPARGC1B.
  D-Fructose indirectly activates MLX/MLXIPL/MLXIP.
  PPARGC1B activates SREBF1 and MLX/MLXIPL/MLXIP.
  MLX/MLXIPL/MLXIP induces expression of ACACB.
  D-Glucose acts indirectly on PTPA.
  PTPA activates MLX/MLXIPL/MLXIP by dephosphorylation.
  PPARGC1A activates PPARA.
  PPARA activates TRIB3.
  FOXO1 induces expression of PCK1/PCK2 and G6PC3/G6PC1/G6PC2.
  G6PC3/G6PC1/G6PC2 indirectly activates D-Glucose.
  PCK1/PCK2 indirectly activates D-Glucose.
  Malonyl-CoA inhibits CPT1A.
  Diacylglycerol activates PRKCE and IKBKB.
  PRKCE activates MAPK8/MAPK9/MAPK10.
  PRKCE inhibits INSR by phosphorylation.
  MAPK8/MAPK9/MAPK10 inhibits IRS2 by phosphorylation.
  INSR activates OGT by phosphorylation.
  IRS1 activates PIK3CB group by phosphorylation.
  PIK3CB group activates Phosphatidylinositol-3,4,5-trisphosphate.
  Phosphatidylinositol-3,4,5-trisphosphate activates PDPK1.
  PDPK1 activates AKT3/AKT2/AKT1 by phosphorylation.
  AKT3/AKT2/AKT1 activates NOS3 by phosphorylation.
  AKT3/AKT2/AKT1 inhibits GSK3B and FOXO1 by phosphorylation.
  NOS3 activates Nitric oxide.
  GYS2/GYS1 glycosylates OGT.
  GYS2/GYS1 activates (Gal)3 (GlcNAc)4 (Man)3.
  OGT inhibits IRS1, PIK3CB group, PDPK1 and AKT3/AKT2/AKT1 by glycosylation.
  OGT glycosylates NOS3, GSK3B, NR1H3/NR1H2 and MLX/MLXIPL/MLXIP.
  PTEN inhibits Phosphatidylinositol-3,4,5-trisphosphate by dephosphorylation.
  OGA indirectly inhibits OGT.
  IL6 indirectly activates STAT3.
  STAT3 induces expression of SOCS3.
  SOCS3 indirectly inhibits IRS1.
  Nitric oxide inhibits IRS1.
  TNF activates TNFRSF1A.
  TNFRSF1A indirectly activates MAPK8/MAPK9/MAPK10 and IKBKB.
  IKBKB phosphorylates NFKBIA.
  IKBKB inhibits IRS1 by phosphorylation.
  NFKBIA dissociates from NFKB1/RELA.
  NFKB1/RELA indirectly activates NOS3.
  NFKB1/RELA induces expression of IL6 and TNF.
  NOS3 indirectly activates Nitric oxide.
  MAPK8/MAPK9/MAPK10 inhibits IRS1 by phosphorylation.
  SOCS3 acts indirectly on SREBF1.
  SOCS3 inhibits IRS1 and IRS2.
  SREBF1 indirectly inhibits IRS2.
  IKBKB inhibits IRS2 by phosphorylation.
  OGT glycosylates CRTC2 and FOXO1.
  CRTC2 activates CREB1 group (CREB1, CREB3L4, CREB3, CREB3L2, CREB3L3, CREB3L1, CREB5).
  CREB1 group indirectly activates PPARGC1A.
  PPARGC1A activates OGT.

Genes:
  INS (114110121): insulin [K04526]
  RPS6KA6 (101121915): ribosomal protein S6 kinase alpha-6 isoform X8 [K04373; EC 2.7.11.1]
  RPS6KA2 (101114530): ribosomal protein S6 kinase alpha-2 isoform X1 [K04373; EC 2.7.11.1]
  RPS6KA1 (101110124): ribosomal protein S6 kinase alpha-1 isoform X1 [K04373; EC 2.7.11.1]
  RPS6KA3 (101111428): ribosomal protein S6 kinase alpha-3 isoform X2 [K04373; EC 2.7.11.1]
  PPP1CA (101119264): serine/threonine-protein phosphatase PP1-alpha catalytic subunit [K06269; EC 3.1.3.16]
  PPP1CB (101123197): serine/threonine-protein phosphatase PP1-beta catalytic subunit [K06269; EC 3.1.3.16]
  PPP1CC (101106284): serine/threonine-protein phosphatase PP1-gamma catalytic subunit [K06269; EC 3.1.3.16]
  PPP1R3D (101113779): protein phosphatase 1 regulatory subunit 3D [K07189]
  PPP1R3C (101123512): protein phosphatase 1 regulatory subunit 3C [K07189]
  PPP1R3B (101102871): protein phosphatase 1 regulatory subunit 3B [K07189]
  PPP1R3A (101110321): protein phosphatase 1 regulatory subunit 3A isoform X1 [K07189]
  PPP1R3E (101122699): protein phosphatase 1 regulatory subunit 3E [K07189]
  INSR (443431): insulin receptor isoform X1 [K04527; EC 2.7.10.1]
  IRS1 (101102293): insulin receptor substrate 1 [K16172]
  PTPN1 (101118209): tyrosine-protein phosphatase non-receptor type 1 isoform X1 [K05696; EC 3.1.3.48]
  PTPN11 (101114308): tyrosine-protein phosphatase non-receptor type 11 isoform X3 [K07293; EC 3.1.3.48]
  101107037: tyrosine-protein phosphatase non-receptor type 11-like isoform X4 [K07293; EC 3.1.3.48]
  PTPRF (101111588): receptor-type tyrosine-protein phosphatase F isoform X2 [K05695; EC 3.1.3.48]
  PIK3CB (101109759): phosphatidylinositol 4,5-bisphosphate 3-kinase catalytic subunit beta isoform [K00922; EC 2.7.1.153]
  PIK3CA (101110015): phosphatidylinositol 4,5-bisphosphate 3-kinase catalytic subunit alpha isoform [K00922; EC 2.7.1.153]
  PIK3CD (101117348): phosphatidylinositol 4,5-bisphosphate 3-kinase catalytic subunit delta isoform isoform X3 [K00922; EC 2.7.1.153]
  PIK3R3 (101123247): phosphatidylinositol 3-kinase regulatory subunit gamma isoform X1 [K02649]
  PIK3R2 (101111546): phosphatidylinositol 3-kinase regulatory subunit beta isoform X2 [K02649]
  PIK3R1 (101121455): phosphatidylinositol 3-kinase regulatory subunit alpha isoform X3 [K02649]
  AKT3 (101118462): RAC-gamma serine/threonine-protein kinase isoform X2 [K04456; EC 2.7.11.1]
  AKT2 (101119242): RAC-beta serine/threonine-protein kinase [K04456; EC 2.7.11.1]
  AKT1 (100294652): RAC-alpha serine/threonine-protein kinase [K04456; EC 2.7.11.1]
  MTOR (100271659): serine/threonine-protein kinase mTOR [K07203; EC 2.7.11.1]
  RPS6KB1 (101107371): ribosomal protein S6 kinase beta-1 isoform X1 [K04688; EC 2.7.11.1]
  RPS6KB2 (101109574): ribosomal protein S6 kinase beta-2 [K04688; EC 2.7.11.1]
  PRKCB (101118410): protein kinase C beta type isoform X1 [K19662; EC 2.7.11.13]
  IL6 (443406): interleukin-6 precursor [K05405]
  STAT3 (100294659): signal transducer and activator of transcription 3 isoform X10 [K04692]
  SOCS3 (100294595): suppressor of cytokine signaling 3 [K04696]
  GSK3B (100169938): glycogen synthase kinase-3 beta [K03083; EC 2.7.11.26]
  GYS2 (101118685): glycogen [starch] synthase, liver [K00693; EC 2.4.1.11]
  GYS1 (101108772): glycogen [starch] synthase, muscle isoform X1 [K00693; EC 2.4.1.11]
  TNF (443540): tumor necrosis factor [K03156]
  TNFRSF1A (100135698): tumor necrosis factor receptor superfamily member 1A precursor [K03158]
  MAPK8 (101116201): mitogen-activated protein kinase 8 isoform X1 [K04440; EC 2.7.11.24]
  MAPK9 (101120826): mitogen-activated protein kinase 9 isoform X1 [K04440; EC 2.7.11.24]
  MAPK10 (101120665): mitogen-activated protein kinase 10 isoform X2 [K04440; EC 2.7.11.24]
  IKBKB (780484): inhibitor of nuclear factor kappa-B kinase subunit beta isoform X2 [K07209; EC 2.7.11.10]
  NFKBIA (780520): NF-kappa-B inhibitor alpha [K04734]
  NFKB1 (101108228): nuclear factor NF-kappa-B p105 subunit isoform X2 [K02580]
  RELA (101102191): transcription factor p65 [K04735]
  NOS3 (443077): nitric oxide synthase 3 isoform X1 [K13242; EC 1.14.13.39]
  PRKCZ (101122295): protein kinase C zeta type isoform X1 [K18952; EC 2.7.11.13]
  TBC1D4 (101123311): TBC1 domain family member 4 isoform X1 [K17902]
  SLC2A4 (101118797): solute carrier family 2, facilitated glucose transporter member 4 [K07191]
  PRKAA2 (100127210): 5'-AMP-activated protein kinase catalytic subunit alpha-2 [K07198; EC 2.7.11.31]
  PRKAA1 (101103425): 5'-AMP-activated protein kinase catalytic subunit alpha-1 isoform X1 [K07198; EC 2.7.11.31]
  PRKAB2 (101113114): 5'-AMP-activated protein kinase subunit beta-2 [K07199]
  PRKAB1 (101107899): 5'-AMP-activated protein kinase subunit beta-1 [K07199]
  PRKAG3 (100142674): 5'-AMP-activated protein kinase subunit gamma-3 [K07200]
  PRKAG1 (101103143): 5'-AMP-activated protein kinase subunit gamma-1 isoform X3 [K07200]
  PRKAG2 (101104483): 5'-AMP-activated protein kinase subunit gamma-2 isoform X5 [K07200]
  ACACB (101114816): acetyl-CoA carboxylase 2 isoform X1 [K01946; EC 6.4.1.2, 6.3.4.14, 2.1.3.15]
  CPT1B (443193): carnitine O-palmitoyltransferase 1, muscle isoform [K19523; EC 2.3.1.21]
  AGT (101119440): angiotensinogen [K09821]
  SLC27A4 (101120396): long-chain fatty acid transport protein 4 [K08745; EC 6.2.1.-]
  SLC27A1 (101114609): long-chain fatty acid transport protein 1 [K08745; EC 6.2.1.-]
  SLC27A2 (101108576): long-chain fatty acid transport protein 2 [K08746; EC 6.2.1.-, 6.2.1.3]
  SLC27A3 (101101860): long-chain fatty acid transport protein 3 isoform X1 [K08772; EC 6.2.1.-]
  SLC27A5 (101120689): long-chain fatty acid transport protein 5 isoform X2 [K08748; EC 6.2.1.7]
  SLC27A6 (101104743): long-chain fatty acid transport protein 6 [K08749]
  101102230: platelet glycoprotein 4-like isoform X1 [K06259]
  101114861: platelet glycoprotein 4-like isoform X4 [K06259]
  101115115: platelet glycoprotein 4 isoform X1 [K06259]
  PRKCQ (101113426): protein kinase C theta type isoform X1 [K18052; EC 2.7.11.13]
  PRKCD (101107639): protein kinase C delta type isoform X1 [K06068; EC 2.7.11.13]
  PTPA (101105403): serine/threonine-protein phosphatase 2A activator isoform X1 [K17605]
  SREBF1 (100329218): sterol regulatory element-binding protein 1 isoform X1 [K07197]
  IRS2 (106991367): insulin receptor substrate 2 [K07187]
  TRIB3 (101122616): tribbles homolog 3 isoform X2 [K19518]
  PYGL (554320): glycogen phosphorylase, liver form [K00688; EC 2.4.1.1]
  PYGB (554325): glycogen phosphorylase, brain form [K00688; EC 2.4.1.1]
  PYGM (442998): glycogen phosphorylase, muscle form [K00688; EC 2.4.1.1]
  FOXO1 (101107877): forkhead box protein O1 [K07201]
  PCK1 (100037690): phosphoenolpyruvate carboxykinase, cytosolic [GTP] [K01596; EC 4.1.1.32]
  PCK2 (101120669): phosphoenolpyruvate carboxykinase [GTP], mitochondrial [K01596; EC 4.1.1.32]
  G6PC3 (101113421): glucose-6-phosphatase 3 isoform X1 [K01084; EC 3.1.3.9]
  G6PC1 (100037689): glucose-6-phosphatase catalytic subunit 1 isoform X1 [K01084; EC 3.1.3.9]
  G6PC2 (101121493): glucose-6-phosphatase 2 [K01084; EC 3.1.3.9]
  SLC2A2 (443205): solute carrier family 2, facilitated glucose transporter member 2 [K07593]
  NR1H3 (101116762): oxysterols receptor LXR-alpha isoform X2 [K08536]
  NR1H2 (101111571): oxysterols receptor LXR-beta isoform X2 [K08535]
  PPARGC1B (101121771): peroxisome proliferator-activated receptor gamma coactivator 1-beta isoform X1 [K17962]
  MLX (101102914): max-like protein X isoform X2 [K09113]
  MLXIPL (101115503): carbohydrate-responsive element-binding protein isoform X2 [K09113]
  MLXIP (101102760): MLX-interacting protein [K09113]
  CPT1A (443434): carnitine O-palmitoyltransferase 1, liver isoform [K08765; EC 2.3.1.21]
  PRKCE (101110314): protein kinase C epsilon type isoform X2 [K18050; EC 2.7.11.13]
  PPARGC1A (443270): peroxisome proliferator-activated receptor gamma coactivator 1-alpha isoform X1 [K07202]
  PPARA (443457): peroxisome proliferator-activated receptor alpha isoform X2 [K07294]
  PDPK1 (101117211): 3-phosphoinositide-dependent protein kinase 1 isoform X1 [K06276; EC 2.7.11.1]
  PTEN (101119351): phosphatidylinositol 3,4,5-trisphosphate 3-phosphatase and dual-specificity protein phosphatase PTEN isoform X2 [K01110; EC 3.1.3.16, 3.1.3.48, 3.1.3.67]
  OGA (101113978): protein O-GlcNAcase isoform X1 [K15719; EC 3.2.1.169, 2.3.1.48]
  OGT (101106996): UDP-N-acetylglucosamine--peptide N-acetylglucosaminyltransferase 110 kDa subunit isoform X2 [K09667; EC 2.4.1.255]
  SLC2A1 (443461): solute carrier family 2, facilitated glucose transporter member 1 [K07299]
  GFPT1 (101116643): glutamine--fructose-6-phosphate aminotransferase [isomerizing] 1 isoform X2 [K00820; EC 2.6.1.16]
  GFPT2 (101120570): glutamine--fructose-6-phosphate aminotransferase [isomerizing] 2 [K00820; EC 2.6.1.16]
  CRTC2 (101102117): CREB-regulated transcription coactivator 2 isoform X1 [K16333]
  CREB1 (443118): cyclic AMP-responsive element-binding protein 1 isoform X1 [K05870]
  CREB3L4 (101107485): cyclic AMP-responsive element-binding protein 3-like protein 4 isoform X2 [K09048]
  CREB3 (101114243): cyclic AMP-responsive element-binding protein 3 [K09048]
  CREB3L2 (101108743): cyclic AMP-responsive element-binding protein 3-like protein 2 [K09048]
  CREB3L3 (101113586): cyclic AMP-responsive element-binding protein 3-like protein 3 isoform X1 [K09048]
  CREB3L1 (101113882): cyclic AMP-responsive element-binding protein 3-like protein 1 [K09048]
  CREB5 (101112976): cyclic AMP-responsive element-binding protein 5 isoform X2 [K09047]

Compounds on the reference map, across all species:
Pyruvate; Acetyl-CoA; D-Glucose; UDP-N-acetyl-alpha-D-glucosamine; Malonyl-CoA; D-Fructose 6-phosphate; D-Glucose 6-phosphate; D-Fructose; Fatty acid; Diacylglycerol; N-Acylsphingosine; D-Glucosamine 6-phosphate; Starch; Triacylglycerol; Nitric oxide; O-Acetylcarnitine; Long-chain acyl-CoA; Phosphatidylinositol-3,4,5-trisphosphate; alpha-D-Glucosamine 1-phosphate; (Gal)3 (GlcNAc)4 (Man)3

Related pathways:
  Glycolysis / Gluconeogenesis; Fatty acid biosynthesis; Other types of O-glycan biosynthesis; Amino sugar and nucleotide sugar metabolism; mTOR signaling pathway; PI3K-Akt signaling pathway; TNF signaling pathway; Insulin signaling pathway

References:
  Martins AR et al. Mechanisms underlying skeletal muscle insulin resistance induced by fatty acids: importance of the mitochondrial function. Lipids Health Dis 11:30 (2012) doi:10.1186/1476-511X-11-30
  Bouzakri K et al. Reduced activation of phosphatidylinositol-3 kinase and increased serine 636 phosphorylation of insulin receptor substrate-1 in primary culture of skeletal muscle cells from patients with type 2 diabetes. Diabetes 52:1319-25 (2003) doi:10.2337/diabetes.52.6.1319
  Choi K and Kim YB. Molecular mechanism of insulin resistance in obesity and type 2 diabetes. Korean J Intern Med 25:119-29 (2010) doi:10.3904/kjim.2010.25.2.119
  Ahmad F and Goldstein BJ. Increased abundance of specific skeletal muscle protein-tyrosine phosphatases in a genetic model of insulin-resistant obesity and diabetes mellitus. Metabolism 44:1175-84 (1995) PMID:7666792
  George S et al. A family with severe insulin resistance and diabetes due to a mutation in AKT2. Science 304:1325-8 (2004) doi:10.1126/science.1096706
  Snel M et al. Ectopic fat and insulin resistance: pathophysiology and effect of diet and lifestyle interventions. Int J Endocrinol 2012:983814 (2012) doi:10.1155/2012/983814
  Morino K et al. Molecular mechanisms of insulin resistance in humans and their potential links with mitochondrial dysfunction. Diabetes 55 Suppl 2:S9-S15 (2006) doi:10.2337/db06-S002
  Plomgaard P et al. Tumor necrosis factor-alpha induces skeletal muscle insulin resistance in healthy human subjects via inhibition of Akt substrate 160 phosphorylation. Diabetes 54:2939-45 (2005) doi:10.2337/diabetes.54.10.2939
  Kim JA et al. Role of mitochondrial dysfunction in insulin resistance. Circ Res 102:401-14 (2008) doi:10.1161/CIRCRESAHA.107.165472
  Steinberg GR et al. Tumor necrosis factor alpha-induced skeletal muscle insulin resistance involves suppression of AMP-kinase signaling. Cell Metab 4:465-74 (2006) doi:10.1016/j.cmet.2006.11.005
  Ruderman NB et al. Malonyl-CoA, fuel sensing, and insulin resistance. Am J Physiol 276:E1-E18 (1999) PMID:9886945
  Saha AK et al. Lipid abnormalities in tissues of the KKAy mouse: effects of pioglitazone on malonyl-CoA and diacylglycerol. Am J Physiol 267:E95-101 (1994) PMID:8048519
  Blachnio-Zabielska AU et al. Sphingolipid content of human adipose tissue: relationship to adiponectin and insulin resistance. Obesity (Silver Spring) 20:2341-7 (2012) doi:10.1038/oby.2012.126
  Larter CZ and Farrell GC. Insulin resistance, adiponectin, cytokines in NASH: Which is the best target to treat? J Hepatol 44:253-61 (2006) doi:10.1016/j.jhep.2005.11.030
  Koo SH et al. PGC-1 promotes insulin resistance in liver through PPAR-alpha-dependent induction of TRB-3. Nat Med 10:530-4 (2004) doi:10.1038/nm1044
  Slawson C et al. O-GlcNAc signaling: a metabolic link between diabetes and cancer? Trends Biochem Sci 35:547-55 (2010) doi:10.1016/j.tibs.2010.04.005
  Ruan HB et al. Cracking the O-GlcNAc code in metabolism. Trends Endocrinol Metab 24:301-9 (2013) doi:10.1016/j.tem.2013.02.002
  Muoio DM and Newgard CB. Obesity-related derangements in metabolic regulation. Annu Rev Biochem 75:367-401 (2006) doi:10.1146/annurev.biochem.75.103004.142512
  Itani SI et al. Involvement of protein kinase C in human skeletal muscle insulin resistance and obesity. Diabetes 49:1353-8 (2000) doi:10.2337/diabetes.49.8.1353
